guanosine ribonucleotides de novo biosynthesis

Organism: Brassica rapa FPsc
Source: Brapa_fpscCyc enzyme list, placed on PMN pathways by enzyme name (computationally predicted pathway/genome database)

Reactions in order:
1. IMP + H2O + NAD+ <=> XMP + NADH + H+ (EC 1.1.1.205; IMP-DEHYDROG-RXN)
   enzyme: inosine 5'-monophosphate dehydrogenase, encoded by Brara.F01132, Brara.G03668
2. XMP + H2O + L-glutamine + ATP => 2 H+ + L-glutamate + GMP + diphosphate + AMP (EC 6.3.5.2; GMP-SYN-GLUT-RXN)
   enzyme: xanthosine-5'-phosphate:L-glutamine amido-ligase (AMP-forming), encoded by Brara.I01387
3. ATP + GMP <=> ADP + GDP (EC 2.7.4.8; GUANYL-KIN-RXN)
   enzyme: guanylate kinase, encoded by Brara.I03974, Brara.G01744, Brara.E03304, Brara.D00280
4. ATP + GDP => ADP + GTP (EC 2.7.4.6; GDPKIN-RXN)
   no enzyme is linked to this step in the database

Genes (7): Brara.F01132, Brara.G03668, Brara.I01387, Brara.I03974, Brara.G01744, Brara.E03304, Brara.D00280

Identifier: PWY-7221
Pathway class: Purine Riboucleotide De Novo Biosynthesis
Part of: superpathway of purine nucleotides de novo biosynthesis I; superpathway of guanosine nucleotides de novo biosynthesis I
Linked pathways: IMP -> Inosine-5'-phosphate Biosynthesis; GDP -> guanosine deoxyribonucleotides de novo biosynthesis I; GTP -> guanosine deoxyribonucleotides de novo biosynthesis II
Evidence in the reference record: experimental

Summary (from the reference record of this pathway):
The first purine nucleotide that is synthesized de novo is IMP. IMP is converted to XMP by the enzyme inosine 5'-monophosphate dehydrogenase, and the latter is converted to the first guanosine nucleotide, GMP, by the action of GMP synthetase, an enzyme that can use either glutamine or ammonia as substrate. GMP is phosphorylated to GDP and subsequently to GTP by the enzymes guanylate kinase and nucleoside diphosphate kinase, respectively. In bacterial systems genetic studies indicate that the majority of de novo purine biosynthetic genes are unlinked but may act as a single unit of regulation controlled by the `purR' repressor protein [PMID 2404765].
